Pathway: Amino sugar and nucleotide sugar metabolism - Streptomyces carpaticus SCPM-O-B-9993
KEGG pathway scaf00520
Organism: Streptomyces carpaticus SCPM-O-B-9993 (Prokaryotes > Bacteria > Actinomycetota > Kitasatosporales)
Genes are placed on KEGG's reference pathway by orthology. The organism may not use every step.
Only part of this genome's gene assignments is listed here.
Class: Metabolism > Glycan biosynthesis and metabolism

[UDP-GlcNAc biosynthesis, prokaryotes, Fru-6P => UDP-GlcNAc (module M00909, complete in this genome)]
(1) D-Fructose 6-phosphate => D-Glucosamine 6-phosphate. L-Glutamine + D-Fructose 6-phosphate <=> L-Glutamate + D-Glucosamine 6-phosphate (R00768, EC 2.6.1.16). Catalysed by glutamine---fructose-6-phosphate transaminase (isomerizing): glmS (N0X72_19640).
(2) D-Glucosamine 6-phosphate <=> alpha-D-Glucosamine 1-phosphate. Reaction R02060.
(3) alpha-D-Glucosamine 1-phosphate => N-Acetyl-alpha-D-glucosamine 1-phosphate. Acetyl-CoA + alpha-D-Glucosamine 1-phosphate <=> CoA + N-Acetyl-alpha-D-glucosamine 1-phosphate (R05332, EC 2.3.1.157). Catalysed by bifunctional UDP-N-acetylglucosamine pyrophosphorylase / glucosamine-1-phosphate N-acetyltransferase: glmU (N0X72_10730).
(4) N-Acetyl-alpha-D-glucosamine 1-phosphate => UDP-N-acetyl-alpha-D-glucosamine. UTP + N-Acetyl-alpha-D-glucosamine 1-phosphate <=> Diphosphate + UDP-N-acetyl-alpha-D-glucosamine (R00416, EC 2.7.7.23). Catalysed by bifunctional UDP-N-acetylglucosamine pyrophosphorylase / glucosamine-1-phosphate N-acetyltransferase: glmU.

[Further reactions]
  UDP-glucose <=> UDP-alpha-D-galactose (R00291, EC 5.1.3.2). Catalysed by UDP-glucose 4-epimerase: galE (N0X72_09975), galE (N0X72_10865), galE (N0X72_26255).

[Modules complete in this genome]
  UDP-GlcNAc biosynthesis, prokaryotes, Fru-6P => UDP-GlcNAc (M00909)
  UDP-MurNAc biosynthesis, Fru-6P => UDP-MurNAc (M00995)
